Arachidonic acid metabolism in Ciona intestinalis
Subsystem of Path2Models BMID000000140496, a genome-scale metabolic model of Ciona intestinalis. It holds 17 reactions and 25 genes.
The model assigns no subsystems; reactions are grouped by the KEGG pathway of their KEGG reaction, so a group may be only a fragment of its pathway. Arrows are two-way because the pipeline did not curate directions.

- H2O + 5,6-EET ⇌ 5,6-DHET in the intracellular. 5,6-EET hydrolase (EC 3.3.2.10), encoded by LOC100182758. KEGG R07111.
- H2O + 8,9-EET ⇌ 8,9-DHET in the intracellular. 8,9-EET hydrolase (EC 3.3.2.10), encoded by LOC100182758. KEGG R07110.
- H2O + 11,12-EET ⇌ 11,12-DHET in the intracellular. 11,12-EET hydrolase (EC 3.3.2.10), encoded by LOC100182758. KEGG R07109.
- H2O + 14,15-EET ⇌ 14,15-DHET in the intracellular. 14,15-EET hydrolase (EC 3.3.2.10), encoded by LOC100182758. KEGG R07108.
- 15(S)-HPETE(1-) + 2 glutathione ⇌ glutathione disulfide(2-) + H2O + 15(S)-HETE(1-) in the intracellular. Glutathione: 15-HPETE oxidoreductase (EC 1.11.1.9), encoded by gpx_e or gpx_b or gpx7 or gpx_d or gpx_c. KEGG R07035.
- 2 glutathione + 5(S)-HPTE ⇌ glutathione disulfide(2-) + H2O + 5-hydroxy-6E,8Z,11Z,14Z-icosatetraenoate in the intracellular. Glutathione: 5-HPETE oxidoreductase (EC 1.11.1.9), encoded by gpx_e or gpx_b or gpx7 or gpx_d or gpx_c. KEGG R07034.
- H2O + prostaglandin H2(1-) + an oxidized electron acceptor ⇌ AH2 + PGG2 in the intracellular. reduced acceptor:prostaglandin G2 oxidoreductase (EC 1.14.99.1), encoded by LOC100183010 or LOC100183175. KEGG R00073.
- arachidonate + 2 dioxygen ⇌ PGG2 in the intracellular. Arachidonate:oxygen oxidoreductase (EC 1.14.99.1, 5.3.99.2), encoded by LOC100183010 or LOC100183175. KEGG R01590.
- arachidonate + 1-acylglycerophosphocholine ⇌ a 1,2-diacyl-sn-glycero-3-phosphocholine + H2O in the intracellular. Phosphatidylcholine 2-acylhydrolase (EC 3.1.1.4), encoded by LOC100176085 or LOC100177702 or LOC100180840 or LOC100181039 or LOC100183622 or LOC100187153 or LOC100187239. KEGG R01317.
- H2O + leukotriene A4(1-) ⇌ 5(S)-HPTE in the intracellular. arachidonate:oxygen 5-oxidoreductase (EC 1.13.11.12, 1.13.11.34), encoded by LOC100179479. KEGG R03058.
- arachidonate + dioxygen ⇌ 5(S)-HPTE in the intracellular. Arachidonate:oxygen 5-oxidoreductase (EC 1.13.11.12, 1.13.11.34), encoded by LOC100179479. KEGG R01595.
- H2O + leukotriene A4(1-) ⇌ leukotriene B4(1-) in the intracellular. (7E,9E,11Z,14Z)-(5S,6S)-5,6-Epoxyicosa-7,9,11,14-tetraenoate hydrolase (EC 3.3.2.6), encoded by LOC100176354. KEGG R03057.
- H(+) + an L-amino acid + leukotriene C4 ⇌ 5-L-glutamyl amino acid + leukotriene D4 in the intracellular. (5-Glutamyl)-peptide:amino-acid 5-glutamyltransferase (EC 2.3.2.2), encoded by LOC100180342 or LOC100181840 or LOC100182976. KEGG R03867.
- prostaglandin H2(1-) ⇌ prostaglandin E2 in the intracellular. (5Z,13E)-(15S)-9alpha,11alpha-epidioxy-15-hydroxyprosta-5,13- dienoate E-isomerase (EC 5.3.99.3), encoded by LOC100175706 or 100184120. KEGG R02265.
- H(+) + NADPH + prostaglandin E2 ⇌ prostaglandin F2alpha(1-) + NADP(+) in the intracellular. (5Z,13E)-(15S)-9alpha,11alpha,15-trihydroxyprosta-5,13-dienoate:NADP+ 9-oxidoreductase (EC 1.1.1.184, 1.1.1.189), encoded by LOC100182286. KEGG R02581.
- thioredoxin + prostaglandin H2(1-) ⇌ prostaglandin F2alpha(1-) + thioredoxin disulfide in the intracellular. thioredoxin:(5Z,9alpha,11alpha,13E,15S)-9,11-epidioxy-15-hydroxy-prosta-5,13-dienoate oxidoreductase (EC 1.11.1.20), encoded by LOC100184332. KEGG R09506.
- prostaglandin H2(1-) ⇌ prostaglandin D2(1-) in the intracellular. (5Z,13E)-(15S)-9alpha,11alpha-Epidioxy-15-hydroxyprosta-5,13- dienoate D-isomerase (EC 5.3.99.2), encoded by LOC100177239 or LOC100177239. KEGG R02266.